MapMan bin: Cell wall organisation > hemicellulose > arabinogalactan > biosynthesis > beta-1,3-galactosyltransferase
Species: Lactuca sativa
Database: MapMan bin assignment (PLAZA 5.0)
Identifier: 21.2.5.1.1
Parent bin: Cell wall organisation > hemicellulose > arabinogalactan > biosynthesis

Genes assigned to this bin (11):
Lsat_1_v5_gn_1_128760 Lsat_1_v5_gn_3_126161 Lsat_1_v5_gn_4_132000 Lsat_1_v5_gn_5_127380 Lsat_1_v5_gn_5_178681 Lsat_1_v5_gn_5_68320 Lsat_1_v5_gn_6_83020 Lsat_1_v5_gn_7_103340 Lsat_1_v5_gn_7_109881 Lsat_1_v5_gn_7_92260 Lsat_1_v5_gn_9_93381
